NAD Metabolism in Lactobacillus malefermentans DSM 5705 KCTC 3548
Subsystem of EMBL GEMs Lactobacillus malefermentans DSM 5705 KCTC 3548, a genome-scale metabolic model of Lactobacillus malefermentans DSM 5705 KCTC 3548. It holds 4 reactions and 2 genes.
The model file names no subsystems; reactions are grouped by the subsystem or pathway that their identifiers have in BiGG, VMH, KEGG or MetaCyc, so a group may be only a fragment of its pathway.

reaction | equation | compartment | EC | gene rule | PMID
Nicotinamide ribonucleotide phosphohydrolase | H2O + NMN -> Phosphate + N Ribosylnicotinamide C11H15N2O5 | cytosol | 3.1.3.5 | WP_010620736.1 | -
Purine nucleoside phosphorylase | Phosphate + N Ribosylnicotinamide C11H15N2O5 <-> H+ + Nicotinamide + Alpha-D-Ribose 1-phosphate | cytosol | 2.4.2.1 | WP_010619648.1 | -
Nucleotide phosphatase | H+ + Nicotinate + Alpha-D-Ribose 1-phosphate -> Phosphate + Nicotinate D-ribonucleoside | cytosol | 2.4.2.1 | - | -
Nicotinate D-ribonucleotide synthase (ATP) | ATP + Nicotinate D-ribonucleoside -> ADP + H+ + Nicotinate D-ribonucleotide | cytosol | 2.7.1.173 | WP_010620736.1 | -